Organism: Neisseria weaveri. Proteins placed by automatic annotation (unreviewed entries).

Sub-pathway: lipid IV(A) from (3R)-3-hydroxytetradecanoyl-[acyl-carrier-protein] and UDP-N-acetyl-alpha-D-glucosamine
Step 1 of 6: acyl-[acyl-carrier-protein]--UDP-N-acetylglucosamine O-acyltransferase (EC 2.3.1.129). Genes: lpxA (NCTC12742_00911, A0A3S4Z3T1)
  a (3R)-hydroxyacyl-[ACP] + UDP-N-acetyl-alpha-D-glucosamine = a UDP-3-O-[(3R)-3-hydroxyacyl]-N-acetyl-alpha-D-glucosamine + holo-[ACP] [RHEA:67812]
Step 2 of 6: UDP-3-O-acyl-N-acetylglucosamine deacetylase (EC 3.5.1.108). Genes: lpxC (NCTC12742_01138, A0A448VN96)
  a UDP-3-O-[(3R)-3-hydroxyacyl]-N-acetyl-alpha-D-glucosamine + H2O = a UDP-3-O-[(3R)-3-hydroxyacyl]-alpha-D-glucosamine + acetate [RHEA:67816]
Step 4 of 6: UDP-2,3-diacylglucosamine diphosphatase (EC 3.6.1.54). Genes: lpxH (NCTC12742_00602, A0A3S5A8S2)
  UDP-2-N,3-O-bis[(3R)-3-hydroxytetradecanoyl]-alpha-D-glucosamine + H2O = 2-N,3-O-bis[(3R)-3-hydroxytetradecanoyl]-alpha-D-glucosaminyl 1-phosphate + UMP + 2 H(+) [RHEA:25213]
Step 6 of 6: tetraacyldisaccharide 4'-kinase (EC 2.7.1.130). Genes: lpxK (NCTC12742_00638, A0A448VKR0)
  a lipid A disaccharide + ATP = a lipid IVA + ADP + H(+) [RHEA:67840]

Pathway: lipid IV(A) biosynthesis (glycolipid biosynthesis) in Neisseria weaveri.
